Pathway: Amino sugar and nucleotide sugar metabolism - Hymenobacter monticola
KEGG pathway hmt00520
Organism: Hymenobacter monticola (Prokaryotes > Bacteria > Bacteroidota > Hymenobacter)
The steps and any description are KEGG's general ones. This genome's genes are matched to them by orthology.
Class: Metabolism > Glycan biosynthesis and metabolism

## UDP-Gal biosynthesis, Gal => UDP-Gal (module M00554, complete in this genome)
Step 1: alpha-D-Galactose => alpha-D-Galactose 1-phosphate. ATP + alpha-D-Galactose <=> ADP + alpha-D-Galactose 1-phosphate (R01092, EC 2.7.1.6). Catalysed by galactokinase: galK (MTP16_13350).
Step 2: alpha-D-Galactose 1-phosphate <=> UDP-alpha-D-galactose. UDP-glucose + alpha-D-Galactose 1-phosphate <=> D-Glucose 1-phosphate + UDP-alpha-D-galactose (R00955, EC 2.7.7.12). Catalysed by UDPglucose--hexose-1-phosphate uridylyltransferase: MTP16_13355.

## UDP-MurNAc biosynthesis, Fru-6P => UDP-MurNAc (module M00995, partly present)
Step 1: D-Fructose 6-phosphate => D-Glucosamine 6-phosphate. L-Glutamine + D-Fructose 6-phosphate <=> L-Glutamate + D-Glucosamine 6-phosphate (R00768, EC 2.6.1.16). Catalysed by glutamine---fructose-6-phosphate transaminase (isomerizing): glmS (MTP16_06510).
Step 2: D-Glucosamine 6-phosphate <=> alpha-D-Glucosamine 1-phosphate. Reaction R02060. No gene is listed for this step.
Step 3: alpha-D-Glucosamine 1-phosphate => N-Acetyl-alpha-D-glucosamine 1-phosphate. Reaction R05332. No gene is listed for this step.
Step 4: N-Acetyl-alpha-D-glucosamine 1-phosphate => UDP-N-acetyl-alpha-D-glucosamine. Reaction R00416. No gene is listed for this step.
Step 5: UDP-N-acetyl-alpha-D-glucosamine => UDP-N-acetyl-3-(1-carboxyvinyl)-D-glucosamine. Phosphoenolpyruvate + UDP-N-acetyl-alpha-D-glucosamine <=> UDP-N-acetyl-3-(1-carboxyvinyl)-D-glucosamine + Orthophosphate (R00660, EC 2.5.1.7). Catalysed by UDP-N-acetylglucosamine 1-carboxyvinyltransferase: murA (MTP16_19800).
Step 6: UDP-N-acetyl-3-(1-carboxyvinyl)-D-glucosamine => UDP-N-acetylmuramate. UDP-N-acetylmuramate + NAD+ <=> UDP-N-acetyl-3-(1-carboxyvinyl)-D-glucosamine + NADH + H+ (R03191, EC 1.3.1.98). Catalysed by UDP-N-acetylmuramate dehydrogenase: murB (MTP16_13965). Alternatively: UDP-N-acetylmuramate + NADP+ <=> UDP-N-acetyl-3-(1-carboxyvinyl)-D-glucosamine + NADPH + H+ (R03192, EC 1.3.1.98). Catalysed by UDP-N-acetylmuramate dehydrogenase: murB.

## UDP-Glc biosynthesis, Glc => UDP-Glc (module M00549, partly present)
Step 1: alpha-D-Glucose => alpha-D-Glucose 6-phosphate. Reaction R01786 or R02189. No gene is listed for this step.
Step 2: alpha-D-Glucose 6-phosphate <=> D-Glucose 1-phosphate. D-Glucose 1-phosphate <=> alpha-D-Glucose 6-phosphate (R00959, EC 5.4.2.2). Catalysed by phosphoglucomutase: MTP16_20980.
Step 3: D-Glucose 1-phosphate <=> UDP-glucose. UTP + D-Glucose 1-phosphate <=> Diphosphate + UDP-glucose (R00289, EC 2.7.7.9). Catalysed by UTP--glucose-1-phosphate uridylyltransferase: MTP16_19240.

## GDP-Man biosynthesis, Man => GDP-Man (module M01015, partly present)
Step 1: D-Mannose => D-Mannose 6-phosphate. Reaction R01326. No gene is listed for this step.
Step 2: D-Mannose 6-phosphate <=> D-Mannose 1-phosphate (R01818, EC 5.4.2.8). Catalysed by phosphomannomutase: glmM (MTP16_08910).
Step 3: D-Mannose 1-phosphate <=> GDP-mannose. GTP + D-Mannose 1-phosphate <=> Diphosphate + GDP-mannose (R00885, EC 2.7.7.13). Catalysed by mannose-1-phosphate guanylyltransferase: MTP16_08180.

## Further reactions
  1,6-Anhydro-N-acetyl-beta-muramate => N-Acetylmuramic acid 6-phosphate. ATP + 1,6-Anhydro-N-acetyl-beta-muramate + H2O <=> ADP + N-Acetylmuramic acid 6-phosphate (R12755, EC 2.7.1.170). Catalysed by anhydro-N-acetylmuramic acid kinase: MTP16_22250.
  UDP-glucose => UDP-glucuronate. UDP-glucose + H2O + 2 NAD+ <=> UDP-glucuronate + 2 NADH + 2 H+ (R00286, EC 1.1.1.22). Catalysed by UDPglucose 6-dehydrogenase: MTP16_11890.
  UDP-glucose <=> UDP-alpha-D-galactose (R00291, EC 5.1.3.2). Catalysed by UDP-glucose 4-epimerase: galE (MTP16_05645).
  D-Glucosamine 6-phosphate => D-Fructose 6-phosphate. D-Glucosamine 6-phosphate + H2O <=> D-Fructose 6-phosphate + Ammonia (R00765, EC 3.5.99.6). Catalysed by glucosamine-6-phosphate deaminase: nagB (MTP16_22235).
  UDP-N-acetyl-alpha-D-glucosamine <=> UDP-N-acetyl-D-galactosamine (R00418, EC 5.1.3.7). Catalysed by UDP-N-acetylglucosamine/UDP-N-acetyl-alpha-D-glucosaminouronate 4-epimerase: MTP16_05635.
  Chitobiose => N-Acetyl-D-glucosamine. Chitobiose + H2O <=> 2 N-Acetyl-D-glucosamine (R00022, EC 3.2.1.52). Catalysed by beta-N-acetylhexosaminidase: MTP16_12195, MTP16_22285; hexosaminidase: MTP16_22950.
  N-Acetylmuramic acid 6-phosphate <=> N-Acetyl-D-glucosamine 6-phosphate. (R)-Lactate + N-Acetyl-D-glucosamine 6-phosphate <=> N-Acetylmuramic acid 6-phosphate + H2O (R08555, EC 4.2.1.126). Catalysed by N-acetylmuramic acid 6-phosphate etherase: murQ (MTP16_08970).
  alpha-D-Glucose 6-phosphate <=> beta-D-Fructose 6-phosphate (R02740, EC 5.3.1.9). Catalysed by transaldolase / glucose-6-phosphate isomerase: MTP16_05035.
  alpha-D-Glucose 6-phosphate <=> D-Fructose 6-phosphate (R13199, EC 5.3.1.9). Catalysed by transaldolase / glucose-6-phosphate isomerase: MTP16_05035.
  D-Glucose 1-phosphate => dTDP-glucose. dTTP + D-Glucose 1-phosphate <=> Diphosphate + dTDP-glucose (R02328, EC 2.7.7.24). Catalysed by glucose-1-phosphate thymidylyltransferase: MTP16_04520, MTP16_05315, rfbA (MTP16_05630).
  1,4-beta-D-Xylan => D-Xylose. D-Xylose + 1,4-beta-D-Xylan <=> 1,4-beta-D-Xylan + H2O (R01433, EC 3.2.1.37). Catalysed by xylan 1,4-beta-xylosidase: MTP16_15050, MTP16_23655.
  Arabinan => L-Arabinose. Arabinan + H2O <=> Arabinan + L-Arabinose (R01762, EC 3.2.1.55). Catalysed by alpha-L-arabinofuranosidase: MTP16_04780; arabinoxylan arabinofuranohydrolase: MTP16_15080.
  D-Fructose => D-Fructose 6-phosphate. ATP + D-Fructose <=> ADP + D-Fructose 6-phosphate (R00760, EC 2.7.1.4). Catalysed by fructokinase: MTP16_14195.

## Modules complete in this genome
  UDP-Gal biosynthesis, Gal => UDP-Gal (M00554)
